Organism: Escherichia coli Nissle 1917
Source: ECOL316435-WGSCyc 22.0 (computationally predicted pathway/genome database)

Steps:
1. glycerol + ATP => H+ + sn-glycerol-3-phosphate + ADP (EC 2.7.1.30)
   enzyme: Glycerol kinase, encoded by GNBM-4130
2. an electron-transfer quinone + sn-glycerol-3-phosphate [in] => an electron-transfer quinol + dihydroxyacetone phosphate [in] (EC 1.1.5.3)
   enzyme: Anaerobic glycerol-3-phosphate dehydrogenase subunit C, encoded by GNBM-241
   enzyme: Anaerobic glycerol-3-phosphate dehydrogenase subunit B, encoded by GNBM-240
   enzyme: Anaerobic glycerol-3-phosphate dehydrogenase subunit A, encoded by GNBM-239
   enzyme: Aerobic glycerol-3-phosphate dehydrogenase, encoded by GNBM-3333

Genes (5): GNBM-4130, GNBM-241, GNBM-240, GNBM-239, GNBM-3333

Pathway name: glycerol degradation I

Identifier: PWY-4261
Pathway class: Fatty Acid and Lipids Degradation; Glycerol Degradation
Part of: glycerol and glycerophosphodiester degradation
Linked pathways: dihydroxyacetone phosphate -> gluconeogenesis I -> Glycolysis
Evidence: computational
